Organism: Pseudofrankia inefficax. Proteins placed by automatic annotation (unreviewed entries).

Member: trehalose-phosphatase (EC 3.1.3.12). Genes: FraEuI1c_0140 (E3J4Q9)
  alpha,alpha-trehalose 6-phosphate + H2O = alpha,alpha-trehalose + phosphate [RHEA:23420]
Other members. Genes: FraEuI1c_2309 (E3J065)

Pathway: trehalose biosynthesis (glycan biosynthesis) in Pseudofrankia inefficax.
